Pathway: Degradation of flavonoids - Haloarcula taiwanensis
KEGG pathway hta00946
Organism: Haloarcula taiwanensis (Prokaryotes > Archaea > Methanobacteriota > Haloarcula)
Genes are placed on KEGG's reference pathway by orthology. The organism may not use every step.
Class: Metabolism > Biosynthesis of other secondary metabolites

Flavonoids are polyphenolic compounds with the C6-C3-C6 skeleton structure. Natural flavonoids, including their O-glycoside and C-glycoside forms, are synthesized as plant secondary metabolites and thus ubiquitously found in foods of plant origin. Because of the potential health benefits of dietary flavonoids, there has been much interest in characterizing the involvement of gut microbiome and identifying key metabolites and their interactions. For example, equol metabolized from soy products is known to have estrogenic activity.

Reactions
* Daidzin => Daidzein. Daidzin + H2O <=> Daidzein + beta-D-Glucose (R13051, EC 3.2.1.21). Catalysed by beta-glucosidase: BVU17_08295.
* Genistin => Genistein. Genistin + H2O <=> Genistein + beta-D-Glucose (R13052, EC 3.2.1.21). Catalysed by beta-glucosidase: BVU17_08295.
* Isoquercitrin => Quercetin. Isoquercitrin + H2O <=> Quercetin + beta-D-Glucose (R13065, EC 3.2.1.21). Catalysed by beta-glucosidase: BVU17_08295.
* Naringenin 7-O-beta-D-glucoside => Naringenin. Naringenin 7-O-beta-D-glucoside + H2O <=> Naringenin + beta-D-Glucose (R13081, EC 3.2.1.21). Catalysed by beta-glucosidase: BVU17_08295.
